Cell wall organisation > Casparian strip formation
Daucus carota, MapMan bin assignment (PLAZA 5.0)

Identifier: 21.10
Parent bin: Cell wall organisation
Child terms with annotated genes: Cell wall organisation > Casparian strip formation > regulatory protein (MYB36) (2); Cell wall organisation > Casparian strip formation > regulatory protein (ESB1) (2); Cell wall organisation > Casparian strip formation > lignin polymerization scaffold protein (CASP) (3)

Cell wall organisation > Casparian strip formation > regulatory protein (MYB36) (2):
DCAR_017965 DCAR_014707

Cell wall organisation > Casparian strip formation > regulatory protein (ESB1) (2):
DCAR_027682, DCAR_018878

Cell wall organisation > Casparian strip formation > lignin polymerization scaffold protein (CASP) (3):
- DCAR_010332
- DCAR_012212
- DCAR_013414
